# Photosynthesis > photophosphorylation > photosystem II > photosynthetic acclimation > acclimation factor activities > acclimation factor (MPH2)

Organism: Musa acuminata
Source: MapMan bin assignment (PLAZA 5.0)

Genes assigned to this bin (2):
- Ma08_g00200
- Ma05_g07780

Identifier: 1.1.1.5.5.1
Parent bin: Photosynthesis > photophosphorylation > photosystem II > photosynthetic acclimation > acclimation factor activities
